Organism: Tumebacillus avium AR23208, genome GCF_002162355.1 (Bacilli); 2 of 17 orthologous groups of one pathway present.

- Ycf3, Photosystem I assembly protein Ycf3, contains TPR repeats (COG5713): CBW65_RS00850 (WP_087455143.1, 430 aa), CBW65_RS02560 (WP_087455459.1, 429 aa), CBW65_RS10275 (WP_087456717.1, 429 aa)
- Ycf37, Photosystem I assembly protein Ycf37, contains TPR repeats (COG5714): CBW65_RS19540 (WP_087458274.1, 531 aa)
Not found in this genome: PsaA (COG5701), PsaB (COG5702), PsaC (COG5703), PsaD (COG5704), PsaE (COG5705), PsaF (COG5706), PsaI (COG5707), PsaJ (COG5708), PsaK (COG5709), PsaL (COG5710), PsaM (COG5711), Ycf4 (COG5712), Ycf33 (COG5715), LHCA5 (COG5743), PsaX (COG5745)

Pathway or system: Photosystem I.
